A KEGG organism pathway
Organism: Acidovorax carolinensis NA2 (Prokaryotes > Bacteria > Betaproteobacteria > Acidovorax)
Derived from the reference map by orthology, which does not show that the pathway is active here.

Reaction sequence 1
1. Phthalate => cis-4,5-Dihydroxycyclohexa-1(6),2-diene-1,2-dicarboxylate. Phthalate + Oxygen + NADH + H+ <=> cis-4,5-Dihydroxycyclohexa-1(6),2-diene-1,2-dicarboxylate + NAD+ (R03630, EC 1.14.12.7). Catalysed by phthalate 4,5-dioxygenase: CBP33_05530; phthalate 4,5-dioxygenase reductase component: CBP33_05510.
2. cis-4,5-Dihydroxycyclohexa-1(6),2-diene-1,2-dicarboxylate => 4,5-Dihydroxyphthalate. cis-4,5-Dihydroxycyclohexa-1(6),2-diene-1,2-dicarboxylate + NAD+ <=> 4,5-Dihydroxyphthalate + NADH + H+ (R05275, EC 1.3.1.64). Catalysed by phthalate 4,5-cis-dihydrodiol dehydrogenase: CBP33_05515.
3. 4,5-Dihydroxyphthalate => 3,4-Dihydroxybenzoate. 4,5-Dihydroxyphthalate <=> 3,4-Dihydroxybenzoate + CO2 (R01635, EC 4.1.1.55). Catalysed by 4,5-dihydroxyphthalate decarboxylase: CBP33_05525.

Further reactions
  3,4-Dihydroxybenzoate => 4-Carboxy-2-hydroxymuconate semialdehyde. 3,4-Dihydroxybenzoate + Oxygen <=> 4-Carboxy-2-hydroxymuconate semialdehyde (R01632, EC 1.13.11.8). Catalysed by protocatechuate 4,5-dioxygenase, alpha chain: CBP33_05245; protocatechuate 4,5-dioxygenase, beta chain: CBP33_05250.
  4-Hydroxyphthalate => 3-Hydroxybenzoate. 4-Hydroxyphthalate <=> 3-Hydroxybenzoate + CO2 (R05375, EC 4.1.1.55). Catalysed by 4,5-dihydroxyphthalate decarboxylase: CBP33_05525.
  Fluorene => Fluoren-9-ol. Fluorene + Oxygen + NADH + H+ <=> Fluoren-9-ol + NAD+ + H2O (R05422, EC 1.14.12.12). Catalysed by naphthalene 1,2-dioxygenase subunit alpha: CBP33_05315.
  Fluorene => (+)-(3S,4R)-cis-3,4-Dihydroxy-3,4-dihydrofluorene. Fluorene + Oxygen + NADH + H+ <=> (+)-(3S,4R)-cis-3,4-Dihydroxy-3,4-dihydrofluorene + NAD+ (R05423, EC 1.14.12.12). Catalysed by naphthalene 1,2-dioxygenase subunit alpha: CBP33_05315.
  Anthracene => Anthracene-cis-1,2-dihydrodiol. Anthracene + Oxygen + NADH + H+ <=> Anthracene-cis-1,2-dihydrodiol + NAD+ (R07704, EC 1.14.12.12). Catalysed by naphthalene 1,2-dioxygenase subunit alpha: CBP33_05315.
  Benzo[a]pyrene => Benzo[a]pyrene-cis-9,10-dihydrodiol. Benzo[a]pyrene + Oxygen + NADH + H+ <=> Benzo[a]pyrene-cis-9,10-dihydrodiol + NAD+ (R09159, EC 1.14.12.12). Catalysed by naphthalene 1,2-dioxygenase subunit alpha: CBP33_05315.

Name of this pathway: Polycyclic aromatic hydrocarbon degradation - Acidovorax carolinensis NA2
KEGG pathway acid00624
Class: Metabolism > Xenobiotics biodegradation and metabolism

Modules complete in this genome
  Phthalate degradation, phthalate => protocatechuate (M00623)
